A KEGG organism pathway
Organism: Dendroctonus ponderosae (mountain pine beetle) (Eukaryotes > Animals > Insects > Coleoptera)
The steps and any description are KEGG's general ones. This genome's genes are matched to them by orthology.

## Genes
109539727: casein kinase II subunit beta isoform X1 [K03115]
125504402: casein kinase II subunit beta isoform X1 [K03115]
109535896: casein kinase II subunit alpha isoform X1 [K03097; EC 2.7.11.1]
CkIIalpha (109540927): casein kinase II subunit alpha isoform X1 [K03097; EC 2.7.11.1]
Mat89Ba (109542629): nucleolar protein 6 [K14544]
109544014: ribosomal RNA-processing protein 7 homolog [K14545]
109543363: WD repeat-containing protein 43 [K14546]
l(3)72Dn (109546562): U3 small nucleolar RNA-associated protein 4 homolog [K14548]
109544574: U3 small nucleolar RNA-associated protein 15 homolog [K14549]
109544893: WD repeat-containing protein 75 [K14552]
wcd (109534318): U3 small nucleolar RNA-associated protein 18 homolog [K14553]
109539186: WD repeat-containing protein 36 isoform X1 [K14554]
109536616: transducin beta-like protein 3 [K14555]
109539476: WD repeat-containing protein 3 [K14556]
109542247: uncharacterized protein LOC109542247 isoform X1 [K14557]
109542261: uncharacterized protein LOC109542261 [K14557]
109544449: periodic tryptophan protein 2 homolog isoform X1 [K14558]
109538945: U3 small nucleolar ribonucleoprotein protein MPP10 [K14559]
109543932: U3 small nucleolar ribonucleoprotein protein IMP3 [K14560]
109536563: U3 small nucleolar ribonucleoprotein protein IMP4 [K14561]
Fib (109534336): rRNA 2'-O-methyltransferase fibrillarin [K14563; EC 2.1.1.-]
109542649: nucleolar protein 56 [K14564]
109543291: nucleolar protein 58 [K14565]
hoip (109544783): NHP2-like protein 1 homolog [K12845]
Nop60B (109542273): H/ACA ribonucleoprotein complex subunit 4 [K11131; EC 5.4.99.-]
109538566: H/ACA ribonucleoprotein complex subunit 2-like protein [K11129]
109544817: probable H/ACA ribonucleoprotein complex subunit 1 [K11128]
109536968: H/ACA ribonucleoprotein complex subunit 3 [K11130]
Bka (109541690): rRNA-processing protein FCF1 homolog [K14566]
109539430: U3 small nucleolar RNA-associated protein 14 homolog [K14567]
drosha (109535945): ribonuclease 3 [K03685; EC 3.1.26.3]
109539687: ribosomal RNA small subunit methyltransferase NEP1 [K14568; EC 2.1.1.260]
109543832: ribosome biogenesis protein BMS1 homolog [K14569]
l(1)G0020 (109534084): RNA cytidine acetyltransferase isoform X1 [K14521; EC 2.3.1.-]
Rtc1 (109541963): probable RNA 3'-terminal phosphate cyclase-like protein [K11108]
Pop1 (109541872): ribonucleases P/MRP protein subunit POP1 isoform X2 [K01164; EC 3.1.26.5]
Pop4 (109543774): uncharacterized protein LOC109543774 [K03538; EC 3.1.26.5]
Pop5 (109544370): ribonuclease P/MRP protein subunit POP5 isoform X1 [K03537; EC 3.1.26.5]
Rpp25 (109542074): ribonuclease P protein subunit p25-like protein isoform X2 [K14525; EC 3.1.26.5]
109538949: ribonuclease P protein subunit p20 isoform X1 [K14527; EC 3.1.26.5]
Rpp30 (109539243): ribonuclease P protein subunit p30 [K03539; EC 3.1.26.5]
Rexo5 (109535428): RNA exonuclease 5 isoform X1 [K14570; EC 3.1.-.-]
109536904: uncharacterized protein LOC109536904 isoform X1 [K14570; EC 3.1.-.-]
109541739: RNA exonuclease 1 homolog [K14570; EC 3.1.-.-]
109541223: oligoribonuclease [K13288; EC 3.1.-.-]
pcm (109540773): 5'-3' exoribonuclease 1 [K12618; EC 3.1.13.-]
Rat1 (109533012): 5'-3' exoribonuclease 2 homolog [K12619; EC 3.1.13.-]
Non1 (109545674): nucleolar GTP-binding protein 1 [K06943]
109538620: nucleolar GTP-binding protein 2 [K14537]
109539075: guanine nucleotide-binding protein-like 3 homolog [K14538]
109541839: nuclear valosin-containing protein-like [K14571]
109546709: midasin [K14572]
109543088: RNA-binding protein 28 isoform X1 [K14573]
109538606: RNA-binding protein NOB1 [K11883]
Ran (109535166): GTP-binding nuclear protein Ran [K07936]
109536570: exportin-1 [K14290]
Nmd3 (109535648): 60S ribosomal export protein NMD3 [K07562]
109536665: nuclear RNA export factor 1 [K14284]
Nxt1 (109533075): NTF2-related export protein [K14285]
eIF6 (109534371): eukaryotic translation initiation factor 6 [K03264]
Sbds (109539533): ribosome maturation protein SBDS [K14574]
109537174: elongation factor-like GTPase 1 [K14536; EC 3.6.5.-]
109538595: large subunit GTPase 1 homolog [K14539; EC 3.6.1.-]
109535574: ATPase family protein 2 homolog [K14575]
Ak6 (109539447): adenylate kinase isoenzyme 6 [K18532; EC 2.7.4.3]
RIOK1 (109536505): serine/threonine-protein kinase RIO1 [K07178; EC 2.7.11.1]
RIOK2 (109540080): serine/threonine-protein kinase rio2 [K07179; EC 2.7.11.1]
125504674: small subunit ribosomal RNA [K01979]
125504675: large subunit ribosomal RNA [K01982]
125502697: 5S ribosomal RNA [K01981]
125504020: 5S ribosomal RNA [K01981]
125504021: 5S ribosomal RNA [K01981]
125504022: 5S ribosomal RNA [K01981]
125504023: 5S ribosomal RNA [K01981]
125504332: 5S ribosomal RNA [K01981]
125504336: 5S ribosomal RNA [K01981]
125504670: 5S ribosomal RNA [K01981]
125504676: 5S ribosomal RNA [K01981]
125504677: 5S ribosomal RNA [K01981]
125502700: small nucleolar RNA U3 [K14483]
125504333: small nucleolar RNA U3 [K14483]
125504337: small nucleolar RNA U3 [K14483]
125504338: small nucleolar RNA U3 [K14483]
125505681: small nucleolar RNA U3 [K14483]

The pathway described above: Ribosome biogenesis in eukaryotes - Dendroctonus ponderosae (mountain pine beetle)
KEGG pathway dpa03008
Class: Genetic Information Processing > Translation

Ribosomes are the cellular factories responsible for making proteins. In eukaryotes, ribosome biogenesis involves the production and correct assembly of four rRNAs and about 80 ribosomal proteins. It requires hundreds of factors not present in the mature particle. In the absence of these proteins, ribosome biogenesis is stalled and cell growth is terminated even under optimal growth conditions. The primary pre-rRNA transcript is assembled into the 90S pre-ribosome, which contains both 40S and 60S assembly factors. Within this complex, the pre-rRNA is cleaved. pre-60S ribosomes are subjected to several sequential processing steps in the nucleoplasm involving numerous assembly intermediates before it is exported to the cytoplasm and matured into the 60S ribosomal subunit. The pre-40S ribosome is matured to the small ribosomal subunit in the cytoplasm by cleavage.

## Related pathways
Ribosome
